Organism: Homo sapiens
Category: Metabolite Pathway / Metabolic

## Summary
(7E,10E,13E,16E,19E)-Docosapentaenoylcarnitine is an acylcarnitine. The general role of acylcarnitines is to transport acyl-groups, organic acids and fatty acids, from the cytoplasm into the mitochondria so that they can be broken down to produce energy. As part of this process, (7E,10E,13E,16E,19E)-docosapentaenoic acid is first transported into the cell via the long-chain fatty acid transport protein 1 (FATP1). Once inside the cell it undergoes a reaction to form an acyl-CoA derivative called (7E,10E,13E,16E,19E)-docosapentaenoyl-CoA. This reaction is facilitated by the long-chain fatty-acid CoA ligase 1 protein, which adds a CoA moiety to appropriate acyl groups. Many acyl-CoA groups will then further react with other zwitterionic compounds such as carnitine (to form acylcarnitines) and amino acids (to form acyl amides). The carnitine needed to form acylcarnitines inside the cell is transported into the cell by the organic cation/carnitine transporter 2. In forming an acylcarnitine derivative, (7E,10E,13E,16E,19E)-docosapentaenoyl-CoA reacts with L-carnitine to form (7E,10E,13E,16E,19E)-docosapentaenoylcarnitine. This reaction is catalyzed by carnitine O-palmitoyltransferase. This enzyme resides in the mitochondrial outer membrane. While this reaction takes place, the (7E,10E,13E,16E,19E)-docosapentaenoylcarnitine is moved into the mitochondrial intermembrane space. Following the reaction, the newly synthesized acylcarnitine is transported into the mitochondrial matrix by a mitochondrial carnitine/acylcarnitine carrier protein found in the mitochondrial inner membrane. Once in the matrix, (7E,10E,13E,16E,19E)-docosapentaenoylcarnitine can react with the carnitine O-palmitoyltransferase 2 enzyme found in the mitochondrial inner membrane to once again form (7E,10E,13E,16E,19E)-docosapentaenoyl-CoA and L-carnitine. (7E,10E,13E,16E,19E)-Docosapentaenoyl-CoA then enters into the mitochondrial beta-oxidation pathway to form aceytl-CoA. Acetyl-CoA can go on to enter the TCA cycle, or it can react with L-carnitine to form L-acetylcarnitine in a reaction catalyzed by Carnitine O-acetyltransferase. This reaction can occur in both directions, and L-acetylcarnitine and CoA can react to form acetyl-CoA and L-carnitine in certain circumstances. Finally, acetyl-CoA in the cytosol can be catalyzed by acetyl-CoA carboxylase 1 to form malonyl-CoA, which inhibits the action of carnitine O-palmitoyltransferase 1, thereby preventing (7E,10E,13E,16E,19E)-docosapentaenoylcarnitine from forming and thereby preventing it from being transported into the mitochondria.

## Reactions among these elements
1. Malonyl-CoA => Acetyl-CoA + Carbon dioxide; catalyst: Malonyl-CoA decarboxylase, mitochondrial (MLYCD)
2. Acetyl-CoA + L-Carnitine <=> L-Acetylcarnitine + Coenzyme A; catalyst: Carnitine O-acetyltransferase (CRAT)
3. L-Acetylcarnitine + L-Carnitine => Acetyl-CoA + Coenzyme A; catalyst: Carnitine O-acetyltransferase (CRAT)
4. Acetyl-CoA => Malonyl-CoA; catalyst: Acetyl-CoA carboxylase 1 (ACACA)

## Proteins
Carnitine O-palmitoyltransferase 1, liver isoform (CPT1A, P50416); Long-chain fatty acid transport protein 1 (SLC27A1, Q6PCB7); Mitochondrial carnitine/acylcarnitine carrier protein (SLC25A20, O43772); Long-chain-fatty-acid--CoA ligase 1 (ACSL1, P33121); Acetyl-CoA carboxylase 1 (ACACA, Q13085); Malonyl-CoA decarboxylase, mitochondrial (MLYCD, O95822); Carnitine O-palmitoyltransferase 2, mitochondrial (CPT2, P23786); Carnitine O-acetyltransferase (CRAT, P43155); Transporter

## Genes in the diagram
SLC22A5

## Compounds and other labels in the diagram
Acetyl-CoA; Adenosine monophosphate; Adenosine triphosphate; Biotin; Carbon dioxide; Coenzyme A; Fatty Acids; L-Acetylcarnitine; L-Carnitine; Magnesium; Malonyl-CoA; Manganese; Pyrophosphate

## References
PMID 1607358, PMID 8584017, PMID 14702039, PMID 12189492, PMID 7892212

Pathway: Acylcarnitine (7E,10E,13E,16E,19E)-Docosapentaenoylcarnitine (SMP0124400, PW125856)